Tetrahydrofolate interconversion in Olsenella porci

Class: One-carbon metabolism. Proteins placed by automatic annotation (unreviewed entries).

Member: glycine hydroxymethyltransferase (EC 2.1.2.1). Genes: glyA (FYJ68_00075, A0A6N7XN79)
  (6R)-5,10-methylene-5,6,7,8-tetrahydrofolate + glycine + H2O = (6S)-5,6,7,8-tetrahydrofolate + L-serine [RHEA:15481]
Member: methylenetetrahydrofolate reductase (NADH) (EC 1.5.1.54); methylenetetrahydrofolate reductase [NAD(P)H] (EC 1.5.1.20). Genes: FYJ68_02600 (A0A6N7X8Z0)
  (6S)-5-methyl-5,6,7,8-tetrahydrofolate + NAD(+) = (6R)-5,10-methylene-5,6,7,8-tetrahydrofolate + NADH + H(+) [RHEA:19821]
Member: formate--tetrahydrofolate ligase (EC 6.3.4.3). Genes: fhs (FYJ68_08490, A0A6N7XC24)
  (6S)-5,6,7,8-tetrahydrofolate + formate + ATP = (6R)-10-formyltetrahydrofolate + ADP + phosphate [RHEA:20221]
Member: methylenetetrahydrofolate dehydrogenase (NADP(+)) (EC 1.5.1.5); methenyltetrahydrofolate cyclohydrolase (EC 3.5.4.9). Genes: folD (FYJ68_08500, A0A6N7XC26)
  (6R)-5,10-methylene-5,6,7,8-tetrahydrofolate + NADP(+) = (6R)-5,10-methenyltetrahydrofolate + NADPH [RHEA:22812]
  (6R)-5,10-methenyltetrahydrofolate + H2O = (6R)-10-formyltetrahydrofolate + H(+) [RHEA:23700]
